Organism: Angiostrongylus cantonensis. Proteins placed by automatic annotation (unreviewed entries).

Other members. Genes: A0A0K0DP61

Pathway: gluconeogenesis (carbohydrate biosynthesis) in Angiostrongylus cantonensis.
